# Cytoskeleton organisation > plastid movement

Organism: Aegilops tauschii
Source: MapMan bin assignment (PLAZA 5.0)

Cytoskeleton organisation > plastid movement > motility factor (CHUP) (1):
- AET1Gv20987200

Cytoskeleton organisation > plastid movement > accessory motility factor (KAC) (1):
AET7Gv20454900

Cytoskeleton organisation > plastid movement > actin filament-bundling factor (THRUMIN) (1):
- AET3Gv20361400

Cytoskeleton organisation > plastid movement > actin stability factor (PMI1) (3):
- AET4Gv20829600
- AET5Gv20823800
- AET1Gv20517500

Cytoskeleton organisation > plastid movement > actin stability co-factor (PMIR) (1):
- AET3Gv20605800

Cytoskeleton organisation > plastid movement > actin filament reorganisation factor (JAC1) (1):
AET4Gv20647300

Cytoskeleton organisation > plastid movement > WEB1-PMI2 actin filament reorganisation complex (3):
- AET2Gv20345800
- AET3Gv20632500
- AET1Gv20606000

Identifier: 20.5
Parent bin: Cytoskeleton organisation
Child terms with annotated genes: Cytoskeleton organisation > plastid movement > motility factor (CHUP) (1); Cytoskeleton organisation > plastid movement > accessory motility factor (KAC) (1); Cytoskeleton organisation > plastid movement > actin filament-bundling factor (THRUMIN) (1); Cytoskeleton organisation > plastid movement > actin stability factor (PMI1) (3); Cytoskeleton organisation > plastid movement > actin stability co-factor (PMIR) (1); Cytoskeleton organisation > plastid movement > actin filament reorganisation factor (JAC1) (1); Cytoskeleton organisation > plastid movement > WEB1-PMI2 actin filament reorganisation complex (3)
